MapMan bin: Protein homeostasis > ubiquitin-proteasome system > ubiquitin-fold protein deconjugation > RUB deconjugation > COP9 signalosome complex > component CSN7
Species: Prasinoderma coloniale
Database: MapMan bin assignment (PLAZA 5.0)
Identifier: 19.2.3.3.1.7
Parent bin: Protein homeostasis > ubiquitin-proteasome system > ubiquitin-fold protein deconjugation > RUB deconjugation > COP9 signalosome complex

Genes assigned to this bin (1):
- PRCOL_00006780
